A KEGG organism pathway
Organism: Thermomonas sp. HDW16 (Prokaryotes > Bacteria > other Gammaproteobacteria > Thermomonas)
Genes are placed on KEGG's reference pathway by orthology. The organism may not use every step.

[Reactions]
- Palmitoyl-CoA => Hexadecanoic acid. Palmitoyl-CoA + H2O <=> CoA + Hexadecanoic acid (R01274, EC 3.1.2.2, 3.1.2.20, 3.1.2.-). Catalysed by acyl-CoA thioesterase I: G7079_03155; acyl-CoA thioesterase II: tesB (G7079_04725).
- Stearoyl-CoA => Oleoyl-CoA. Stearoyl-CoA + 2 Ferrocytochrome b5 + Oxygen + 2 H+ <=> Oleoyl-CoA + 2 Ferricytochrome b5 + 2 H2O (R02222, EC 1.14.19.1). Catalysed by stearoyl-CoA desaturase (Delta-9 desaturase): G7079_01605, G7079_07325.
- Palmitoyl-CoA => Palmitoleoyl-CoA. Palmitoyl-CoA + 2 Ferrocytochrome b5 + Oxygen + 2 H+ <=> Palmitoleoyl-CoA + 2 Ferricytochrome b5 + 2 H2O (R12173, EC 1.14.19.1). Catalysed by stearoyl-CoA desaturase (Delta-9 desaturase): G7079_01605, G7079_07325.

The pathway described above: Biosynthesis of unsaturated fatty acids - Thermomonas sp. HDW16
KEGG pathway theh01040
Class: Metabolism > Lipid metabolism
